# Motor proteins - Brettanomyces bruxellensis
KEGG pathway bbrx04814
Organism: Brettanomyces bruxellensis (Eukaryotes > Fungi > Ascomycetes > Pichiomycetes)
The steps and any description are KEGG's general ones. This genome's genes are matched to them by orthology.
Class: Cellular Processes > Cell motility

Genes:
  BRETT_003004: uncharacterized protein [K10413]
  BRETT_002125: uncharacterized protein [K10415]
  BRETT_004803: uncharacterized protein [K10418]
  BRETT_005313: uncharacterized protein [K10426]
  BRETT_004467: uncharacterized protein [K10427]
  BRETT_003360: uncharacterized protein [K16575]
  BRETT_002471: uncharacterized protein [K10364]
  BRETT_001040: uncharacterized protein [K10365]
  TUB1 (BRETT_005291): alpha-tubulin [K07374]
  TUB2 (BRETT_001796): Tubulin beta chain (Beta tubulin) [K07375]
  BRETT_003645: uncharacterized protein [K10389]
  BRETT_003811: uncharacterized protein [K10396; EC 5.6.1.3]
  BRETT_000708: uncharacterized protein [K10398]
  BRETT_001986: uncharacterized protein [K11498]
  BRETT_002319: uncharacterized protein [K10401]
  BRETT_000180: uncharacterized protein [K10405; EC 5.6.1.4]
  MYO1 (BRETT_002200): class II myosin [K10356]
  MYO2 (BRETT_002175): Myosin type-2 heavy chain 1 [K10357]
  BRETT_001949: uncharacterized protein [K10352]
  ACT1 (BRETT_004868): actin [K10355]
  BRETT_001676: uncharacterized protein [K17945]
